Malonyl-CoA biosynthesis in Teichococcus rhizosphaerae

Class: Lipid metabolism. Proteins placed by automatic annotation (unreviewed entries).

Sub-pathway: malonyl-CoA from acetyl-CoA
Step 1 of 1: biotin carboxylase (EC 6.3.4.14). Genes: accC (CR162_15585, A0A2C7A8V2)
  N(6)-biotinyl-L-lysyl-[protein] + hydrogencarbonate + ATP = N(6)-carboxybiotinyl-L-lysyl-[protein] + ADP + phosphate + H(+) [RHEA:13501]
Step 1 of 1: acetyl-CoA carboxytransferase (EC 2.1.3.15). Genes: accD (CR162_16565, A0A2C7A6A3), accA (CR162_05275, A0A2C7AC76)
  N(6)-carboxybiotinyl-L-lysyl-[protein] + acetyl-CoA = N(6)-biotinyl-L-lysyl-[protein] + malonyl-CoA [RHEA:54728]
